AGORA2 Tropheryma whipplei TW08 27: Starch and sucrose metabolism
Organism: Tropheryma whipplei TW08 27
5 reactions and 1 gene.

- 2-Oxoglutarate + beta-alanine ⇌ L-glutamate + 3-oxopropanoate in the cytosol. 3-Aminopropanoate:2-oxoglutarate aminotransferase, no gene assigned.
- Dextrin + 5 H2O → 6 D-glucose in the cytosol. Maltodextrin glucosidase (dextrin) (EC 3.2.1.20), no gene assigned.
- Maltose + phosphate ⇌ beta D-Glucose 1-phosphate + D-glucose in the cytosol. Maltose phosphorylase (EC 2.4.1.8), encoded by TW_RS04210.
- H2O + Maltose → 2 D-glucose in the cytosol. Alpha-Glucosidase (EC 3.2.1.20), no gene assigned.
- D-Glucose 6-phosphate + UDPglucose → H+ + alpha,alpha-Trehalose 6-phosphate + UDP in the cytosol. alpha,alpha-trehalose-phosphate synthase (UDP-forming) (EC 2.4.1.15), no gene assigned.